A KEGG organism pathway
Organism: Methanobacterium sp. BAmetb5 (Prokaryotes > Archaea > Methanobacteriota > Methanobacterium)
Derived from the reference map by orthology, which does not show that the pathway is active here.

[Genes]
* CIT02_07430: DNA lyase [K03660; EC 3.2.2.-, 4.2.99.18]
* CIT02_00820: endonuclease III [K10773; EC 3.2.2.-, 4.2.99.18]
* pcn (CIT02_07915): proliferating cell nuclear antigen (pcna) [K04802]
* fen (CIT02_05450): flap endonuclease-1 [K04799; EC 3.1.-.-]
* CIT02_06210: DNA ligase [K10747; EC 6.5.1.1, 6.5.1.6, 6.5.1.7]
* CIT02_08780: formamidopyrimidine-DNA glycosylase [K10563; EC 3.2.2.23, 4.2.99.18]
* CIT02_10885: formamidopyrimidine-DNA glycosylase [K10563; EC 3.2.2.23, 4.2.99.18]
* CIT02_11750: DNA-3-methyladenine glycosylase [K01247; EC 3.2.2.21]
* xth (CIT02_01540): exodeoxyribonuclease III [K01142; EC 3.1.11.2]
* xth (CIT02_06125): exodeoxyribonuclease III [K01142; EC 3.1.11.2]
* CIT02_06100: endonuclease IV [K01151; EC 3.1.21.2]
* CIT02_03850: single-stranded DNA-binding protein [K07462; EC 3.1.-.-]
* CIT02_07300: phosphoesterase [K07462; EC 3.1.-.-]

The pathway described above: Base excision repair - Methanobacterium sp. BAmetb5
KEGG pathway meto03410
Class: Genetic Information Processing > Replication and repair
